Tetrahydrofolate biosynthesis in Paraburkholderia atlantica

Class: Cofactor biosynthesis. Proteins placed by automatic annotation (unreviewed entries).

Sub-pathway: 7,8-dihydrofolate from 2-amino-4-hydroxy-6-hydroxymethyl-7,8-dihydropteridine diphosphate and 4-aminobenzoate
Step 1 of 2: dihydropteroate synthase (EC 2.5.1.15). Genes: HDG40_003140 (A0A7W8Q8B7)
  (7,8-dihydropterin-6-yl)methyl diphosphate + 4-aminobenzoate = 7,8-dihydropteroate + diphosphate [RHEA:19949]
Step 2 of 2: tetrahydrofolate synthase (EC 6.3.2.17); dihydrofolate synthase (EC 6.3.2.12). Genes: HDG40_000892 (A0A7W8Q2W9)
  (6S)-5,6,7,8-tetrahydrofolyl-(gamma-L-Glu)(n) + L-glutamate + ATP = (6S)-5,6,7,8-tetrahydrofolyl-(gamma-L-Glu)(n+1) + ADP + phosphate + H(+) [RHEA:10580]
  7,8-dihydropteroate + L-glutamate + ATP = 7,8-dihydrofolate + ADP + phosphate + H(+) [RHEA:23584]
  10-formyltetrahydrofolyl-(gamma-L-Glu)(n) + L-glutamate + ATP = 10-formyltetrahydrofolyl-(gamma-L-Glu)(n+1) + ADP + phosphate + H(+) [RHEA:51904]
  (6R)-5,10-methylenetetrahydrofolyl-(gamma-L-Glu)(n) + L-glutamate + ATP = (6R)-5,10-methylenetetrahydrofolyl-(gamma-L-Glu)(n+1) + ADP + phosphate + H(+) [RHEA:51912]

Sub-pathway: 5,6,7,8-tetrahydrofolate from 7,8-dihydrofolate
Step 1 of 1: dihydrofolate reductase (EC 1.5.1.3). Genes: HDG40_003040 (A0A6I1Q658)
  (6S)-5,6,7,8-tetrahydrofolate + NADP(+) = 7,8-dihydrofolate + NADPH + H(+) [RHEA:15009]

Not placed at a step:
Other members. Genes: HDG40_004775 (D5WC56)
